XMP biosynthesis via salvage pathway in Vreelandella sulfidaeris

Class: Purine metabolism. Proteins placed by automatic annotation (unreviewed entries).

Sub-pathway: XMP from xanthine
Step 1 of 1: xanthine phosphoribosyltransferase (EC 2.4.2.22); hypoxanthine phosphoribosyltransferase (EC 2.4.2.8). Genes: gpt (DQ400_10095, A0A365TNJ2)
  XMP + diphosphate = xanthine + 5-phospho-alpha-D-ribose 1-diphosphate [RHEA:10800]
  GMP + diphosphate = guanine + 5-phospho-alpha-D-ribose 1-diphosphate [RHEA:25424]
  IMP + diphosphate = hypoxanthine + 5-phospho-alpha-D-ribose 1-diphosphate [RHEA:17973]
